A KEGG organism pathway
Organism: Rhizobium bangladeshense (Prokaryotes > Bacteria > Alphaproteobacteria > Rhizobium)
Projected from a reference pathway through KEGG orthologs, so not all of it need apply to this organism.
Only part of this genome's gene assignments is listed here.

Interactions and regulation (reference wiring, genes placed by orthology):
  Key: -> activation, -| inhibition, => induced expression, =| repressed expression, --- binding, -+- dissociation, ..> indirect effect, -/- lost interaction, ... state change.
  J2J98_19260 [MMAB] -> Cob(II)alamin (binding/association)
  Cobamide coenzyme -> scpA

Genes:
  metH (J2J98_14655): methionine synthase [K00548; EC 2.1.1.13]
  J2J98_19260: cob(I)yrinic acid a,c-diamide adenosyltransferase [K00798; EC 2.5.1.17]
  scpA (J2J98_29275): methylmalonyl-CoA mutase [K01847; EC 5.4.99.2]

This pathway is Cobalamin transport and metabolism - Rhizobium bangladeshense.
KEGG pathway rban04980
Class: Organismal Systems > Digestive system
